# Protein biosynthesis > ribosome biogenesis > large ribosomal subunit (LSU) > LSU proteome > component eL22

Organism: Arabidopsis thaliana
Source: MapMan bin assignment (MapMan store resource 532)

Genes assigned to this bin (3):
- AT5G27770 (Ribosomal L22e protein family)
- AT3G05560 (Ribosomal L22e protein family)
- AT1G02830 (Ribosomal L22e protein family)

Identifier: 17.1.2.1.24
Parent bin: Protein biosynthesis > ribosome biogenesis > large ribosomal subunit (LSU) > LSU proteome
